Organism: Oropetium thomaeum
Source: MapMan bin assignment (PLAZA 5.0)

Genes assigned to this bin (1):
- Ot_Chr9_g13694

MapMan bin: RNA processing > pre-mRNA splicing > U2-type-intron-specific major spliceosome > U2 small nuclear ribonucleoprotein particle (snRNP) > pre-mRNA splicing factor (SPF30)
Identifier: 16.2.1.2.6
Parent bin: RNA processing > pre-mRNA splicing > U2-type-intron-specific major spliceosome > U2 small nuclear ribonucleoprotein particle (snRNP)
